Cell cycle organisation > cytokinesis > cell-plate formation > SNARE cell-plate vesicle fusion complex > R-SNARE component VAMP721/VAMP722
Eucalyptus grandis, MapMan bin assignment (PLAZA 5.0)

Identifier: 13.4.2.3.4
Parent bin: Cell cycle organisation > cytokinesis > cell-plate formation > SNARE cell-plate vesicle fusion complex

Genes assigned to this bin (11):
- LOC104452721 (vesicle-associated membrane protein 722)
- LOC104456548 (vesicle-associated membrane protein 722)
- LOC104415130 (vesicle-associated membrane protein 724)
- LOC104452717 (putative vesicle-associated membrane protein 726)
- LOC104426879 (vesicle-associated membrane protein 721)
- LOC104456049 (putative vesicle-associated membrane protein 726)
- LOC104426140 (vesicle-associated membrane protein 724)
- LOC104452720 (putative vesicle-associated membrane protein 726)
- LOC104415132 (vesicle-associated membrane protein 724)
- Eucgr.G00601
- Eucgr.G00602
